One subsystem of Path2Models BMID000000141043, a genome-scale metabolic model of Pantoea vagans (strain C9-1): 19 reactions and 18 genes.
The model assigns no subsystems; reactions are grouped by the KEGG pathway of their KEGG reaction, so a group may be only a fragment of its pathway. Arrows are two-way because the pipeline did not curate directions.

reaction | equation | compartment | EC | gene rule | PMID
3-Hydroxypropionyl-CoA hydro-lyase | H2O + acryloyl-CoA(4-) ⇌ 3-hydroxypropanoyl-CoA(4-) | intracellular | 4.2.1.116, 4.2.1.17 | Pvag_2148 or Pvag_3442 | -
glycerone-phosphate phosphate-lyase (methylglyoxal-forming) | methylglyoxal + phosphate ⇌ glycerone phosphate | intracellular | 4.2.3.3 | Pvag_0785 | -
Acetyl-CoA:carbon-dioxide ligase (ADP-forming) | H(+) + malonyl-CoA(5-) + ADP + phosphate ⇌ acetyl-CoA(4-) + ATP + bicarbonate | intracellular | 6.4.1.2 | Pvag_0218 or Pvag_2126 or Pvag_2830 or Pvag_2831 | -
3-Oxopropanoate:NAD+ oxidoreductase (decarboxylating, CoA-acetylating) | CoA + 3-oxopropanoate + NAD(+) ⇌ NADH(2-) + CO(2) + acetyl-CoA(4-) | intracellular | 1.2.1.-, 1.2.1.18, 1.2.1.27 | Pvag_3028 | -
3-Oxopropanoate:NADP+ oxidoreductase (decarboxylating, CoA-acetylating) | CO(2) + acetyl-CoA(4-) + NADPH ⇌ CoA + 3-oxopropanoate + NADP(+) | intracellular | 1.2.1.-, 1.2.1.18 | Pvag_3028 | -
beta-alanine:2-oxoglutarate aminotransferase | 3-oxopropanoate + L-glutamate ⇌ beta-alanine zwitterion + 2-oxoglutarate | intracellular | 2.6.1.19, 2.6.1.55 | Pvag_1877 or Pvag_pPag30456 | -
L-Alanine:3-oxopropanoate aminotransferase | 3-oxopropanoate + L-alanine zwitterion ⇌ beta-alanine zwitterion + pyruvate | intracellular | 2.6.1.18 | Pvag_1877 or Pvag_pPag30456 | -
3-oxopropanoate:NADP+ oxidoreductase (CoA-malonylating) | H(+) + malonyl-CoA(5-) + NADPH ⇌ CoA + 3-oxopropanoate + NADP(+) | intracellular | 1.2.1.-, 1.2.1.18, 1.2.1.75 | Pvag_3028 | -
(S)-Methylmalonate semialdehyde:NAD+ oxidoreductase (CoA-propanoylating) | CoA + NAD(+) + (S)-methylmalonate semialdehyde ⇌ NADH(2-) + CO(2) + propionyl-CoA(4-) | intracellular | 1.2.1.27 | Pvag_3028 | -
Propane-1,2-diol:NAD+ oxidoreductase | H(+) + NADH(2-) + (S)-lactaldehyde ⇌ propane-1,2-diol + NAD(+) | intracellular | 1.1.1.77 | Pvag_pPag30186 | -
3-Oxopropanoate:NAD+ oxidoreductase (decarboxylating, CoA-acetylating) | H(+) + NADH(2-) + (R)-methylmalonyl-CoA(5-) ⇌ CoA + NAD(+) + (S)-methylmalonate semialdehyde | intracellular | 1.2.1.18 | Pvag_3028 | -
propanoyl-CoA:phosphate propanoyltransferase | CoA + propanoyl phosphate ⇌ propionyl-CoA(4-) + phosphate | intracellular | 2.3.1.8, 2.3.1.n10 | Pvag_2114 | -
propanoyl-CoA:formate C-propanoyltransferase | formate + propionyl-CoA(4-) ⇌ CoA + 2-oxobutanoate | intracellular | 2.3.1.54 | Pvag_0731 | -
Propionyladenylate:CoA propionyltransferase | H(+) + AMP + propionyl-CoA(4-) ⇌ CoA + propanoyl-AMP(1-) | intracellular | 6.2.1.1, 6.2.1.17 | Pvag_3549 | -
ATP:propanoate adenylyltransferase | H(+) + ATP + propionate ⇌ diphosphate(3-) + propanoyl-AMP(1-) | intracellular | 2.8.3.1, 6.2.1.1, 6.2.1.17 | Pvag_3549 | -
(2S,3R)-3-Hydroxybutane-1,2,3-tricarboxylate hydro-lyase | (2S,3R)-3-hydroxybutane-1,2,3-tricarboxylate ⇌ (Z)-but-2-ene-1,2,3-tricarboxylate + H2O | intracellular | 4.2.1.99 | Pvag_0154 | -
ATP:propanoate phosphotransferase | ATP + propionate ⇌ propanoyl phosphate + ADP | intracellular | 2.7.2.1, 2.7.2.15 | Pvag_2113 | -
Succinate:CoA ligase (ADP-forming) | ADP + phosphate + succinyl-CoA(5-) ⇌ CoA + succinate(2-) + ATP | intracellular | 6.2.1.4, 6.2.1.5 | Pvag_0550 or Pvag_0551 | -
Succinate:CoA ligase (GDP-forming) | H(+) + CoA + succinate(2-) + GTP ⇌ GDP(2-) + phosphate + succinyl-CoA(5-) | intracellular | 6.2.1.4 | Pvag_0550 or Pvag_0551 | -

Subsystem: Propanoate metabolism